# Coenzyme metabolism > NAD/NADP biosynthesis > nicotinamide/nicotinate mononucleotide adenylyltransferase

Organism: Quercus lobata
Source: MapMan bin assignment (PLAZA 5.0)

Genes assigned to this bin (2):
- QL08p004070
- QL08p004083

Identifier: 7.9.3
Parent bin: Coenzyme metabolism > NAD/NADP biosynthesis
